Fatty acid biosynthesis in Schistosoma japonicum

Class: Lipid metabolism. Proteins placed by automatic annotation (unreviewed entries).

Member: very-long-chain (3R)-3-hydroxyacyl-CoA dehydratase (EC 4.2.1.134). Genes: C1LDG1, Q5C3R0, Q86FA4, EWB00_009567 (A0A4Z2CLQ3), EWB00_003868 (A0A4Z2D821)
  a very-long-chain (3R)-3-hydroxyacyl-CoA = a very-long-chain (2E)-enoyl-CoA + H2O [RHEA:45812]
Other members. Genes: C7TXZ9, Q5BZU2, EWB00_009567 (A0A4Z2CME7), EWB00_010716 (A0A4Z2DNF8)
